MapMan bin: Cell wall organisation > cutin and suberin > cuticular lipid formation > omega-hydroxy fatty acyl dehydrogenase
Species: Cucumis sativus L.
Database: MapMan bin assignment (PLAZA 5.0)
Identifier: 21.9.1.4
Parent bin: Cell wall organisation > cutin and suberin > cuticular lipid formation

Genes assigned to this bin (2):
- CsaV3_7G034800
- CsaV3_3G043880
